Acetyl-CoA biosynthesis in Labilibaculum antarcticum

Class: Metabolic intermediate biosynthesis. Proteins placed by automatic annotation (unreviewed entries).

Sub-pathway: acetyl-CoA from acetate
Step 1 of 2: acetate kinase (EC 2.7.2.1). Genes: ackA (ALGA_3608, A0A1Y1CNN5)
  acetate + ATP = acetyl phosphate + ADP [RHEA:11352]
